Organism: Kalanchoe laxiflora
Source: KlaxifloraCyc enzyme list, placed on PMN pathways by enzyme name (computationally predicted pathway/genome database)

Reaction steps:
1. (2E,6E)-farnesyl diphosphate + H2O => (3S,6E)-nerolidol + diphosphate (EC 4.2.3.48)
   enzyme: (3S)-nerolidol synthase, encoded by Kalax.0235s0033, Kalax.0235s0034, Kalax.0235s0038, Kalax.0235s0039, Kalax.0067s0015, Kalax.0067s0016, Kalax.0067s0017, Kalax.0067s0019
2. H+ + (3S,6E)-nerolidol + NADPH + dioxygen => (3E)-4,8-dimethylnona-1,3,7-triene + but-1-en-3-one + NADP+ + 2 H2O (EC 1.14.13)
   no enzyme is linked to this step in the database
3. (2E,6E)-farnesyl diphosphate + H2O => (3R,6E)-nerolidol + diphosphate (EC 4.2.3.49)
   no enzyme is linked to this step in the database
4. H+ + (3R,6E)-nerolidol + NADPH + dioxygen => (3E)-4,8-dimethylnona-1,3,7-triene + but-1-en-3-one + NADP+ + 2 H2O (EC 1.14.13)
   no enzyme is linked to this step in the database

Genes (8): Kalax.0235s0033, Kalax.0235s0034, Kalax.0235s0038, Kalax.0235s0039, Kalax.0067s0015, Kalax.0067s0016, Kalax.0067s0017, Kalax.0067s0019

The pathway described above is: (3E)-4,8-dimethylnona-1,3,7-triene biosynthesis I

Identifier: PWY-5434
Synonyms: nerolidol biosynthesis; 4,8-dimethyl-1,3(E),7-nonatriene biosynthesis; DMNT biosynthesis
Pathway class: (3E)-4,8-dimethylnona-1,3,7-triene biosynthesis
Linked pathways: (2E,6E)-farnesyl diphosphate -> trans, trans-farnesyl diphosphate biosynthesis
Evidence in the reference record: experimental
References: PMID 12481088, 10805454, 16580034, 10482672, 11607499, 15796607

Summary (from the reference record of this pathway):
General Background The two acyclic homoterpenes (3E)-4,8-dimethylnona-1,3,7-triene (DMNT) and 4,8,12-trimethyl-1,3,7,11-tridecatetraene (TMTT) are widespread constituents of flower fragrances. These homoterpenes are released from the foliage of many plant species following herbivore damage. These compounds are part of the arsenal used in plant tritrophic 'indirect defense', which uses the volatile compounds to attract predators of the herbivores and help them locate their prey so that they do less damage to the host plants [PMID 10517823, 16723271]. It has been suggested that DMNT might be stored as a β-glucoside of its sesquiterpenoid precursor (3S,6E)-nerolidol and is cleaved by a β-glucosidase contained in the regurgitant of the feeding insect. DMNT would then be generated by an oxidative degradation as exemplified in this pathway. Synthesis of sesquiterpenes occurs in the cytosol, however, several studies have shown that the isoprene units of DMNT originate both from the cytosolic mevalonate pathway I and the plastidic methylerythritol phosphate pathway [PMID 15796607, 16580034]. About This Pathway The FPP isoprenoid precursor to this pathway is first acted on by a terpene synthase to form nerolidol. Two different enantiomers may be formed. Different plant species have been observed to contain one or both of these enantiomers (see refs in ) and plant enzymes that produce both the R-enantiomer [PMID 12481088] and the S-enantiomer [PMID 10805454, 10482672] have been experimentally identified. The next step in the pathway is an oxidative degradation. This was long hypothesized to occur through the activity of a cytochrome p450 monooxygenase, but experimental proof was lacking until an Arabidopsis p450 enzyme, CYP82G1, was discovered that can catalyze the formation of DMNT from (3S,6E)-nerolidol when expressed in yeast [PMID 21088219]. CYP82G1 is unlikely to perform this function in planta because Arabidopsis thaliana col does not appear to have a nerolidol synthase. However, several potential orthologs of this enzyme in DMNT-producing species may be good candidates to test for DMNT synthase activty. For example, poplar produces DMNT [PMID 14756770] and has a member of the CYP82 family of enzymes, CYP82L2 with 53% amino acid identity to CYP82G1[PMID 21088219]. Although CYP82G1 acted on the (3S,6E)-nerolidol and a number of other plant species, such as Phaseolus lunatus (lima bean), exclusively act on the S-enantiomer, a broad survey of plants revealed that there are examples of species where both enantiomers can be used. And a direct test revealed that the R-enantiomer can be taken up and used by maize to produce DMNT [PMID 12481088]. Although there is now firm evidence that a cytochrome p450 enzyme can catalyze the formation of DMNT the exact mechanism of enzyme action is still being investigated. For instance, it is possible that CYP82G1 may promote the direct transformation of (3S,6E)-nerolidol to DMNT with the concomittant release of but-1-en-3-one as depicted in this pathway diagram. However, this reaction is labeled a "hypothetical" because this has not been experimentally verified. Interestingly, the formation of but-1-en-3-one has not been detected in reactions using an analogous compound TMTT when CYP82G1 is expressed in yeast (see TMTT biosynthesis)[PMID 21088219]. The authors state that but-1-en-3-one may not be detected because of its high chemical reactivity. However, it is also possible that a two-step conversion may occur that includes the formation of intermediate C-13 compound (E)-geranylacetone. This compound has been detected to exist in numerous plant species such as apple and Eucalyptus falcata [PMID 20860027, 20658674]. Several researchers have examined this (3S,6E)-nerolidol to DMNT chemical conversion in different plants ( and see refs in [PMID 21088219]), but further work will be required to clarify the exact manner in which the final step of this pathway is executed.
